Glycerophospholipid metabolism in Acidianus hospitalis W1

Class: Membrane lipid metabolism. Proteins placed by automatic annotation (unreviewed entries).

Member: geranylgeranylglycerol-phosphate geranylgeranyltransferase (EC 2.5.1.42). Genes: Ahos_1160 (F4BA46)
  sn-3-O-(geranylgeranyl)glycerol 1-phosphate + (2E,6E,10E)-geranylgeranyl diphosphate = 2,3-bis-O-(geranylgeranyl)-sn-glycerol 1-phosphate + diphosphate [RHEA:18109]
Member: sn-glycerol-1-phosphate dehydrogenase (EC 1.1.1.261). Genes: egsA (Ahos_0639, F4B743)
  sn-glycerol 1-phosphate + NADP(+) = dihydroxyacetone phosphate + NADPH + H(+) [RHEA:21416]
  sn-glycerol 1-phosphate + NAD(+) = dihydroxyacetone phosphate + NADH + H(+) [RHEA:21412]
Member: phosphoglycerol geranylgeranyltransferase (EC 2.5.1.41). Genes: Ahos_0786 (F4B7Z5)
  sn-glycerol 1-phosphate + (2E,6E,10E)-geranylgeranyl diphosphate = sn-3-O-(geranylgeranyl)glycerol 1-phosphate + diphosphate [RHEA:23404]
Member: CDP-2,3-bis-(O-geranylgeranyl)-sn-glycerol synthase (EC 2.7.7.67). Genes: carS (Ahos_0527, F4B6K5)
  2,3-bis-O-(geranylgeranyl)-sn-glycerol 1-phosphate + CTP + H(+) = CDP-2,3-bis-O-(geranylgeranyl)-sn-glycerol + diphosphate [RHEA:25690]
